Protein sumoylation in Trematosphaeria pertusa

Class: Protein modification. Proteins placed by automatic annotation (unreviewed entries).

Other members. Genes: BU26DRAFT_504620 (A0A6A6II12), BU26DRAFT_548333 (A0A6A6IWK5), BU26DRAFT_598782 (A0A6A6J3C6)
